Organism: Boechera stricta
Source: PlantRegMap
Method: promoter motif matches that lie in conserved elements or pass the FunTFBS conservation filter

Targets with a functional binding site (FunTFBS) (32):
Bostr.0556s0024 Bostr.0568s0182 Bostr.0597s0098 Bostr.0597s0099 Bostr.10089s0003 Bostr.13129s0258 Bostr.13671s0059 Bostr.1460s0141 Bostr.15697s0228 Bostr.17775s0031 Bostr.18473s0113 Bostr.19424s0108 Bostr.19424s0626 Bostr.20129s0326 Bostr.2021s0011 Bostr.2021s0051 Bostr.22252s0282 Bostr.25219s0498 Bostr.25542s0017 Bostr.26833s0515 Bostr.26833s0735 Bostr.26959s0150 Bostr.27991s0217 Bostr.2983s0092 Bostr.3148s0064
Bostr.3148s0176 Bostr.5022s0097 Bostr.7128s0591 Bostr.7305s0047 Bostr.7305s0048 Bostr.7867s1445 Bostr.9638s0082

Targets with a motif in a conserved element (98):
Bostr.0556s0416, Bostr.0556s0439, Bostr.0568s0282, Bostr.0568s0340, Bostr.0568s0370, Bostr.0568s0475, Bostr.0597s0188, Bostr.0697s0056, Bostr.10273s0047, Bostr.10273s0322, Bostr.10273s0455, Bostr.10273s0484, Bostr.1040s0024, Bostr.12659s0377, Bostr.12722s0013, Bostr.13129s0263, Bostr.13158s0029, Bostr.13158s0126, Bostr.13158s0231, Bostr.13158s0300, Bostr.13175s0019, Bostr.13671s0337, Bostr.13671s0338, Bostr.13671s0374, Bostr.15654s0015,
Bostr.15697s0348, Bostr.19424s0400, Bostr.19424s0773, Bostr.19424s0816, Bostr.19424s0820, Bostr.20055s0066, Bostr.20129s0365, Bostr.20505s0067, Bostr.22252s0086, Bostr.22252s0228, Bostr.22252s0281, Bostr.22252s0309, Bostr.22252s0365, Bostr.23794s0146, Bostr.23794s0319, Bostr.23794s0331, Bostr.23794s0562, Bostr.25219s0109, Bostr.25219s0110, Bostr.25219s0175, Bostr.25463s0227, Bostr.25494s0036, Bostr.2570s0110, Bostr.2570s0244, Bostr.25993s0010,
Bostr.25993s0396, Bostr.25993s0509, Bostr.2618s0012, Bostr.2618s0030, Bostr.26527s0154, Bostr.26527s0225, Bostr.26527s0380, Bostr.26527s0416, Bostr.26675s0312, Bostr.26675s0313, Bostr.26675s0427, Bostr.26833s0087, Bostr.26833s0115, Bostr.26833s0299, Bostr.28243s0007, Bostr.28625s0245, Bostr.2902s0139, Bostr.2902s0180, Bostr.29044s0044, Bostr.2983s0194, Bostr.30275s0091, Bostr.30275s0186, Bostr.30275s0307, Bostr.3288s0023, Bostr.3288s0190,
Bostr.6758s0079, Bostr.6864s0015, Bostr.6864s0156, Bostr.7128s0190, Bostr.7128s0350, Bostr.7128s0435, Bostr.7128s0621, Bostr.7128s0636, Bostr.7365s0064, Bostr.7867s0022, Bostr.7867s0023, Bostr.7867s0080, Bostr.7867s0083, Bostr.7867s0084, Bostr.7867s0290, Bostr.7867s0372, Bostr.7867s0419, Bostr.7867s0500, Bostr.7867s0522, Bostr.7867s0628, Bostr.7867s0960, Bostr.7867s1005, Bostr.8169s0048

Regulon: Bostr.21132s0007 targets
